Galactose metabolism - Paenibacillus riograndensis
KEGG pathway pri00052
Organism: Paenibacillus riograndensis (Prokaryotes > Bacteria > Bacilli > Paenibacillus)
The steps and any description are KEGG's general ones. This genome's genes are matched to them by orthology.
Class: Metabolism > Carbohydrate metabolism

[Galactose degradation, Leloir pathway, galactose => alpha-D-glucose-1P (module M00632, complete in this genome)]
1) D-Galactose => alpha-D-Galactose. Reaction R10619. No gene is listed for this step.
2) alpha-D-Galactose => alpha-D-Galactose 1-phosphate. ATP + alpha-D-Galactose <=> ADP + alpha-D-Galactose 1-phosphate (R01092, EC 2.7.1.6). Catalysed by galactokinase: galK (PRIO_2036).
3) alpha-D-Galactose 1-phosphate + UDP-glucose <=> UDP-alpha-D-galactose + D-Glucose 1-phosphate. UDP-glucose + alpha-D-Galactose 1-phosphate <=> D-Glucose 1-phosphate + UDP-alpha-D-galactose (R00955, EC 2.7.7.12). Catalysed by UDPglucose--hexose-1-phosphate uridylyltransferase: galT (PRIO_2038).
4) UDP-alpha-D-galactose <=> UDP-glucose. UDP-glucose <=> UDP-alpha-D-galactose (R00291, EC 5.1.3.2). Catalysed by UDP-glucose 4-epimerase: galE (PRIO_2037).

[Further reactions]
UDP-alpha-D-galactose <=> UDP-alpha-D-galactofuranose (R00505, EC 5.4.99.9). Catalysed by UDP-galactopyranose mutase: glf1 (PRIO_5452), glf3 (PRIO_6261).
D-Tagatose 6-phosphate <=> D-Tagatose 1,6-bisphosphate. D-Tagatose 6-phosphate + ATP <=> D-Tagatose 1,6-bisphosphate + ADP (R03236, EC 2.7.1.11). Catalysed by 6-phosphofructokinase 1: pfkA (PRIO_2548); 6-phosphofructokinase 2: pfkB (PRIO_2107).
D-Tagatose 6-phosphate <=> D-Tagatose 1,6-bisphosphate. CTP + D-Tagatose 6-phosphate <=> CDP + D-Tagatose 1,6-bisphosphate (R03237, EC 2.7.1.11). Catalysed by 6-phosphofructokinase 1: pfkA; 6-phosphofructokinase 2: pfkB.
D-Tagatose 6-phosphate <=> D-Tagatose 1,6-bisphosphate. UTP + D-Tagatose 6-phosphate <=> UDP + D-Tagatose 1,6-bisphosphate (R03238, EC 2.7.1.11). Catalysed by 6-phosphofructokinase 1: pfkA; 6-phosphofructokinase 2: pfkB.
D-Tagatose 6-phosphate <=> D-Tagatose 1,6-bisphosphate. ITP + D-Tagatose 6-phosphate <=> IDP + D-Tagatose 1,6-bisphosphate (R03239, EC 2.7.1.11). Catalysed by 6-phosphofructokinase 1: pfkA; 6-phosphofructokinase 2: pfkB.
D-Galactose <=> D-Tagatose (R13545, EC 5.3.1.4). Catalysed by L-arabinose isomerase: araA2 (PRIO_6705).
Lactose => alpha-D-Glucose + D-Galactose. Lactose + H2O <=> alpha-D-Glucose + D-Galactose (R01678, EC 3.2.1.23). Catalysed by beta-galactosidase: PRIO_2279.
alpha-D-Glucose <=> alpha-D-Glucose 6-phosphate. ATP + alpha-D-Glucose <=> ADP + alpha-D-Glucose 6-phosphate (R01786, EC 2.7.1.2). Catalysed by glucokinase: glcK (PRIO_0173), PRIO_1345, PRIO_1761, PRIO_3197, PRIO_5511.
Galactan => D-Galactose. Galactan + H2O <=> D-Galactose + Galactan (R01105, EC 3.2.1.23). Catalysed by beta-galactosidase: PRIO_2279; beta-galactosidase: PRIO_1983, PRIO_3270, bglY (PRIO_3979).
alpha-D-Galactosyl-(1->3)-1D-myo-inositol <=> D-Galactose + myo-Inositol. alpha-D-Galactosyl-(1->3)-1D-myo-inositol + H2O <=> myo-Inositol + D-Galactose (R01194, EC 3.2.1.22). Catalysed by alpha-galactosidase: melA3 (PRIO_3664); alpha-galactosidase: PRIO_2291, PRIO_3323.
Raffinose => Sucrose. Raffinose + H2O <=> D-Galactose + Sucrose (R01103, EC 3.2.1.22). Catalysed by alpha-galactosidase: melA3; alpha-galactosidase: PRIO_2291, PRIO_3323.
Sucrose => D-Glucose + D-Fructose. Sucrose + H2O <=> D-Fructose + D-Glucose (R00801, EC 3.2.1.10, 3.2.1.20, 3.2.1.26). Catalysed by oligo-1,6-glucosidase: malL1 (PRIO_1328), malL3 (PRIO_2155), malL5 (PRIO_5530); alpha-glucosidase: PRIO_0631; beta-fructofuranosidase: PRIO_1691, PRIO_2595.
Raffinose => Melibiose. Raffinose + H2O <=> Melibiose + D-Fructose (R02410, EC 3.2.1.26). Catalysed by beta-fructofuranosidase: PRIO_1691, PRIO_2595.
Melibiose => D-Galactose + D-Glucose. Melibiose + H2O <=> D-Galactose + D-Glucose (R01101, EC 3.2.1.22). Catalysed by alpha-galactosidase: melA3; alpha-galactosidase: PRIO_2291, PRIO_3323.
Stachyose => D-Galactose + Raffinose. Stachyose + H2O <=> Raffinose + D-Galactose (R03634, EC 3.2.1.22). Catalysed by alpha-galactosidase: melA3; alpha-galactosidase: PRIO_2291, PRIO_3323.
Stachyose => D-Gal alpha 1->6D-Gal alpha 1->6D-Glucose. Stachyose + H2O <=> D-Gal alpha 1->6D-Gal alpha 1->6D-Glucose + D-Fructose (R03635, EC 3.2.1.26). Catalysed by beta-fructofuranosidase: PRIO_1691, PRIO_2595.
D-Gal alpha 1->6D-Gal alpha 1->6D-Glucose => Melibiose + D-Galactose. D-Gal alpha 1->6D-Gal alpha 1->6D-Glucose + H2O <=> D-Galactose + Melibiose (R05549, EC 3.2.1.22). Catalysed by alpha-galactosidase: melA3; alpha-galactosidase: PRIO_2291, PRIO_3323.
D-Glucose 1-phosphate <=> UDP-glucose. UTP + D-Glucose 1-phosphate <=> Diphosphate + UDP-glucose (R00289, EC 2.7.7.9). Catalysed by UTP--glucose-1-phosphate uridylyltransferase: yngB (PRIO_0695), gtaB1 (PRIO_1181), gtaB3 (PRIO_6203).
D-Glucose 1-phosphate <=> alpha-D-Glucose 6-phosphate (R00959, EC 5.4.2.2). Catalysed by phosphoglucomutase: pgcA (PRIO_6302).
3-beta-D-Galactosyl-sn-glycerol <=> Glycerol + D-Galactose. 3-beta-D-Galactosyl-sn-glycerol + H2O <=> D-Galactose + Glycerol (R01104, EC 3.2.1.22). Catalysed by alpha-galactosidase: melA3; alpha-galactosidase: PRIO_2291, PRIO_3323.
Epimelibiose <=> D-Mannose + D-Galactose. Epimelibiose + H2O <=> D-Mannose + D-Galactose (R01329, EC 3.2.1.22). Catalysed by alpha-galactosidase: melA3; alpha-galactosidase: PRIO_2291, PRIO_3323.
Melibiitol <=> D-Sorbitol + D-Galactose. Melibiitol + H2O <=> D-Sorbitol + D-Galactose (R02926, EC 3.2.1.22). Catalysed by alpha-galactosidase: melA3; alpha-galactosidase: PRIO_2291, PRIO_3323.

[Modules complete in this genome]
Galactose degradation, Leloir pathway, galactose => alpha-D-glucose-1P (M00632)
UDP-Gal biosynthesis, Gal => UDP-Gal (M00554)
UDP-Galf biosynthesis, UDP-Glc => UDP-Galf (M01004)
